Nitrate reduction (assimilation) in Tropicimonas isoalkanivorans

Class: Nitrogen metabolism. Proteins placed by automatic annotation (unreviewed entries).

Other members. Genes: SAMN04488094_101254 (A0A1I1DID5)
